Organism: Mariniradius saccharolyticus AK6. Proteins placed by automatic annotation (unreviewed entries).

Sub-pathway: dUMP from dCTP (dUTP route)
Step 2 of 2: dUTP diphosphatase (EC 3.6.1.23). Genes: dut (C943_03993, M7YAF8)
  dUTP + H2O = dUMP + diphosphate + H(+) [RHEA:10248]

Pathway: dUMP biosynthesis (pyrimidine metabolism) in Mariniradius saccharolyticus AK6.
